Organism: Trochodendron aralioides
Source: MapMan bin assignment (PLAZA 5.0)

Biosynthesis (11):
TAR375G0224, TAR069G0001, TAR375G0090, TAR383G0263, TAR376G0967, TAR376G0167, TAR629G3084, TAR629G0349, TAR374G1057, TAR623G0203, TAR352G0001

Export (1):
TAR627G0575

Exine formation (6):
TAR636G2437, TAR402G0001, TAR623G1271, TAR220G0001, TAR374G0614, TAR622G1101

MapMan bin: Cell wall organisation > sporopollenin
Identifier: 21.8
Parent bin: Cell wall organisation
Child terms with annotated genes: Cell wall organisation > sporopollenin > biosynthesis (11); Cell wall organisation > sporopollenin > export (1); Cell wall organisation > sporopollenin > exine wall formation (6)
